Murein Biosynthesis in Thorsellia anophelis DSM 18579
Subsystem of EMBL GEMs Thorsellia anophelis DSM 18579, a genome-scale metabolic model of Thorsellia anophelis DSM 18579. It holds 12 reactions and 8 genes.
The model file names no subsystems; reactions are grouped by the subsystem or pathway that their identifiers have in BiGG, VMH, KEGG or MetaCyc, so a group may be only a fragment of its pathway.

reaction | equation | compartment | EC | gene rule | PMID
Murein D,D-carboxypeptidase (murein5p3p) (periplasm) | H2O + Two linked disacharide pentapeptide and tripeptide murein units (uncrosslinked, middle of chain) => D-Alanine + Two linked disacharide tetrapeptide and tripeptide murein units (uncrosslinked, middle of chain) | periplasm | 3.4.16.4 | WP_093318410.1 or WP_093319900.1 | -
Murein L,D-carboxypeptidase (murein4p3p) (periplasm) | H2O + Two linked disacharide tetrapeptide and tripeptide murein units (uncrosslinked, middle of chain) => D-Alanine + Two linked disacharide tripeptide murein units (uncrosslinked, middle of chain) | periplasm | 3.4.17.13 | - | -
Murein polymerizing transglycosylase | 2 Undecaprenyl-diphospho-N-acetylmuramoyl-(N-acetylglucosamine)-L-ala-D-glu-meso-2,6-diaminopimeloyl-D-ala-D-ala [cytosol] => 2 H+ [cytosol] + 2 Undecaprenyl diphosphate [cytosol] + Two linked disacharide pentapeptide murein units (uncrosslinked, middle of chain) [periplasm] | several | - | WP_093317241.1 or WP_093317714.1 or WP_093320259.1 or (WP_093317241.1 and WP_093321366.1) or (WP_093317714.1 and WP_093321366.1) or (WP_093320259.1 and WP_093321366.1) | -
Murein crosslinking transpeptidase 1A:(A2pm->D-ala) (periplasm) | Two linked disacharide pentapeptide murein units (uncrosslinked, middle of chain) => D-Alanine + Two disacharide linked murein units, pentapeptide crosslinked tetrapeptide (A2pm->D-ala) (middle of chain) | periplasm | - | WP_093317241.1 or WP_093317581.1 or WP_093320259.1 or WP_093320818.1 | -
Murein D,D-carboxypeptidase (murein5px4p) (periplasm) | H2O + Two disacharide linked murein units, pentapeptide crosslinked tetrapeptide (A2pm->D-ala) (middle of chain) => D-Alanine + Two disacharide linked murein units, tetrapeptide corsslinked tetrapeptide (A2pm->D-ala) (middle of chain) | periplasm | 3.4.16.4 | WP_093318410.1 or WP_093319900.1 | -
Murein L,D-carboxypeptidase (murein5px4p) (periplasm) | H2O + Two disacharide linked murein units, pentapeptide crosslinked tetrapeptide (A2pm->D-ala) (middle of chain) => D-Alanyl-D-alanine + Two disacharide linked murein units, tripeptide crosslinked tetrapeptide (A2pm->D-ala) (middle of chain) | periplasm | 3.4.17.13 | - | -
Murein crosslinking transpeptidase 1B:(A2pm->A2pm) (periplasm) | Two linked disacharide pentapeptide murein units (uncrosslinked, middle of chain) => D-Alanyl-D-alanine + Two disacharide linked murein units, pentapeptide corsslinked tripeptide (A2pm->A2pm) (middle of chain) | periplasm | - | WP_093317241.1 or WP_093320259.1 | -
Murein D,D-carboxypeptidase (murein5p5p) (periplasm) | H2O + Two linked disacharide pentapeptide murein units (uncrosslinked, middle of chain) => D-Alanine + Two linked disacharide pentapeptide and tetrapeptide murein units (uncrosslinked, middle of chain) | periplasm | 3.4.16.4 | WP_093318410.1 or WP_093319900.1 | -
Murein D,D-carboxypeptidase (murein5p4p) (periplasm) | H2O + Two linked disacharide pentapeptide and tetrapeptide murein units (uncrosslinked, middle of chain) => D-Alanine + Two linked disacharide tetrapeptide murein units (uncrosslinked, middle of chain) | periplasm | 3.4.16.4 | WP_093318410.1 or WP_093319900.1 | -
Murein polymerizing transglycosylase 2 (three linked units) | Undecaprenyl-diphospho-N-acetylmuramoyl-(N-acetylglucosamine)-L-ala-D-glu-meso-2,6-diaminopimeloyl-D-ala-D-ala [cytosol] + Two linked disacharide pentapeptide murein units (uncrosslinked, middle of chain) [periplasm] => H+ [cytosol] + Undecaprenyl diphosphate [cytosol] + Three linked disacharide pentapeptide murein units (uncrosslinked, middle of chain) [periplasm] | several | - | WP_093317241.1 or WP_093317714.1 or WP_093320259.1 or (WP_093317241.1 and WP_093321366.1) or (WP_093317714.1 and WP_093321366.1) or (WP_093320259.1 and WP_093321366.1) | -
Murein crosslinking transpeptidase 1A:(A2pm->D-ala) (periplasm) | Three linked disacharide pentapeptide murein units (uncrosslinked, middle of chain) => 2 D-Alanine + Three disacharide linked murein units (pentapeptide crosslinked tetrapeptide (A2pm->D-ala) tetrapeptide corsslinked tetrapeptide (A2pm->D-ala)) (middle of chain) | periplasm | - | WP_093317241.1 or WP_093317581.1 or WP_093320259.1 or WP_093320818.1 | -
Murein D,D-carboxypeptidase (murein5px4px4p) (periplasm) | H2O + Three disacharide linked murein units (pentapeptide crosslinked tetrapeptide (A2pm->D-ala) tetrapeptide corsslinked tetrapeptide (A2pm->D-ala)) (middle of chain) => D-Alanine + Three disacharide linked murein units (tetrapeptide crosslinked tetrapeptide (A2pm->D-ala) & tetrapeptide corsslinked tetrapeptide (A2pm->D-ala)) (middle of chain) | periplasm | 3.4.16.4 | WP_093318410.1 or WP_093319900.1 | -